A KEGG organism pathway
Organism: Desulfomicrobium baculatum (Prokaryotes > Bacteria > Thermodesulfobacteriota > Desulfomicrobium)
Genes are placed on KEGG's reference pathway by orthology. The organism may not use every step.

Genes
Dbac_3349: ribonuclease, Rne/Rng family [K08300; EC 3.1.26.12]
Dbac_3222: enolase [K01689; EC 4.2.1.11]
Dbac_2420: Polyribonucleotide nucleotidyltransferase [K00962; EC 2.7.7.8]
Dbac_2013: DEAD/DEAH box helicase domain protein [K11927; EC 5.6.2.7]
Dbac_1998: DEAD/DEAH box helicase domain protein [K11927; EC 5.6.2.7]
Dbac_3140: DEAD/DEAH box helicase domain protein [K11927; EC 5.6.2.7]
Dbac_3160: ribonuclease R [K12573; EC 3.1.13.1]
Dbac_2473: DEAD/DEAH box helicase domain protein [K05592; EC 5.6.2.7]
Dbac_3352: DEAD/DEAH box helicase domain protein [K05592; EC 5.6.2.7]
Dbac_0635: ATP-dependent DNA helicase RecQ [K03654; EC 5.6.2.4]
Dbac_0677: transcription termination factor Rho [K03628]
Dbac_3371: RNA binding metal dependent phosphohydrolase [K18682; EC 3.1.-.-]
Dbac_2375: beta-lactamase domain protein [K12574; EC 3.1.-.-]
Dbac_0531: Diphosphate--fructose-6-phosphate1-phosphotransf erase [K00850; EC 2.7.1.11]
Dbac_2893: chaperone protein DnaK [K04043]
Dbac_2624: chaperonin GroEL [K04077; EC 5.6.1.7]
Dbac_1390: poly(A) polymerase [K00970; EC 2.7.7.19]
Dbac_3090: metal dependent phosphohydrolase [K00970; EC 2.7.7.19]

This pathway is RNA degradation - Desulfomicrobium baculatum.
KEGG pathway dba03018
Class: Genetic Information Processing > Folding, sorting and degradation

The correct processing, quality control and turnover of cellular RNA molecules are critical to many aspects in the expression of genetic information. In eukaryotes, two major pathways of mRNA decay exist and both pathways are initiated by poly(A) shortening of the mRNA. In the 5' to 3' pathway, this is followed by decapping which then permits the 5' to 3' exonucleolytic degradation of transcripts. In the 3' to 5' pathway, the exosome, a large multisubunit complex, plays a key role. The exosome exists in archaeal cells, too. In bacteria, endoribonuclease E, a key enzyme involved in RNA decay and processing, organizes a protein complex called degradosome. RNase E or R interacts with the phosphate-dependent exoribonuclease polynucleotide phosphorylase, DEAD-box helicases, and additional factors in the RNA-degrading complex.
